Organism: Anthoceros agrestis
Source: MapMan bin assignment (PLAZA 5.0)

Genes assigned to this bin (1):
- AagrBONN_evm.TU.Sc2ySwM_117.3863

MapMan bin: Protein modification > targeting peptide maturation > mitochondrion > preprotein processing peptidase (ATP23)
Identifier: 18.11.2.5
Parent bin: Protein modification > targeting peptide maturation > mitochondrion
